RNA biosynthesis > RNA polymerase II-dependent transcription > transcription co-activation > TFIId complex > component TAF14
Glycine max, MapMan bin assignment (PLAZA 5.0)

Identifier: 15.3.4.2.9
Parent bin: RNA biosynthesis > RNA polymerase II-dependent transcription > transcription co-activation > TFIId complex

Genes assigned to this bin (4):
LOC100819921, Glyma.09G222100, LOC100790602, LOC100799891
